UDP-N-acetyl-alpha-D-glucosamine biosynthesis in Pteropus vampyrus

Class: Nucleotide-sugar biosynthesis. Proteins placed by automatic annotation (unreviewed entries).

Sub-pathway: N-acetyl-alpha-D-glucosamine 1-phosphate from alpha-D-glucosamine 6-phosphate (route I)
Step 1 of 2: glucosamine-phosphate N-acetyltransferase (EC 2.3.1.4). Genes: GNPNAT1 (A0A6P3RLP4)
  D-glucosamine 6-phosphate + acetyl-CoA = N-acetyl-D-glucosamine 6-phosphate + CoA + H(+) [RHEA:10292]
Step 2 of 2: phosphoacetylglucosamine mutase (EC 5.4.2.3). Genes: PGM3 (A0A6P3QFI4)
  N-acetyl-alpha-D-glucosamine 1-phosphate = N-acetyl-D-glucosamine 6-phosphate [RHEA:23804]

Sub-pathway: alpha-D-glucosamine 6-phosphate from D-fructose 6-phosphate
Step 1 of 1: glucosamine-6-phosphate deaminase (EC 3.5.99.6). Genes: GNPDA2 (A0A6P3QD96), GNPDA1 (A0A6P3QZX0)
  alpha-D-glucosamine 6-phosphate + H2O = beta-D-fructose 6-phosphate + NH4(+) [RHEA:12172]
Step 1 of 1: glutamine--fructose-6-phosphate transaminase (isomerizing) (EC 2.6.1.16). Genes: GFPT1 (A0A6P3QVV5), GFPT2 (A0A6P3R2B8)
  D-fructose 6-phosphate + L-glutamine = D-glucosamine 6-phosphate + L-glutamate [RHEA:13237]
